Organism: Ceratophyllum demersum
Source: MapMan bin assignment (PLAZA 5.0)

Genes assigned to this bin (2):
- CDE08G1287
- CDE02G2550

MapMan bin: Lipid metabolism > sphingolipid biosynthesis > glycosylinositol phosphorylceramide (GIPC) biosynthesis > inositol phosphorylceramide glucuronosyltransferase (IPUT1)
Identifier: 5.4.14.2
Parent bin: Lipid metabolism > sphingolipid biosynthesis > glycosylinositol phosphorylceramide (GIPC) biosynthesis
